One subsystem of AGORA2 Butyricimonas synergistica DSM 23225, a genome-scale metabolic model of Butyricimonas synergistica DSM 23225, version 2.01: 16 reactions and 15 genes.

1. ATP phosphoribosyltransferase, EC 2.4.2.17
   ATP + 5-Phospho-alpha-D-ribose 1-diphosphate => Diphosphate + 1-(5-Phosphoribosyl)-ATP  (cytosol)
   Genes: 1121129.3.1296_1.peg

2. phosphoribosyl-ATP pyrophosphatase, EC 3.6.1.31
   H2O + 1-(5-Phosphoribosyl)-ATP => H+ + Diphosphate + 1-(5-Phosphoribosyl)-AMP  (cytosol)
   Genes: 1121129.3.1289_5_4.peg

3. phosphoribosyl-AMP cyclohydrolase, EC 3.5.4.19
   H2O + 1-(5-Phosphoribosyl)-AMP => 1-(5-Phosphoribosyl)-5-[(5-phosphoribosylamino)methylideneamino]imidazole-4-carboxamide  (cytosol)
   Genes: 1121129.3.1289_5_4.peg

4. 1-(5-phosphoribosyl)-5-[(5-phosphoribosylamino)methylideneamino)imidazole-4-carboxamide isomerase, EC 5.3.1.16
   1-(5-Phosphoribosyl)-5-[(5-phosphoribosylamino)methylideneamino]imidazole-4-carboxamide <=> 5-[(5-phospho-1-deoxyribulos-1-ylamino)methylideneamino]-1-(5-phosphoribosyl)imidazole-4-carboxamide  (cytosol)
   Genes: 1121129.3.1291_6.peg

5. Imidazole-glycerol-3-phosphate synthase, EC 2.4.2.-
   L-glutamine + 5-[(5-phospho-1-deoxyribulos-1-ylamino)methylideneamino]-1-(5-phosphoribosyl)imidazole-4-carboxamide => 5-Amino-1-(5-Phospho-D-ribosyl)imidazole-4-carboxamide + D-erythro-1-(Imidazol-4-yl)glycerol 3-phosphate + L-glutamate + H+  (cytosol)
   Genes: 1121129.3.1292_7.peg

6. imidazoleglycerol-phosphate dehydratase, EC 4.2.1.19
   D-erythro-1-(Imidazol-4-yl)glycerol 3-phosphate => H2O + 3-(Imidazol-4-yl)-2-oxopropyl phosphate  (cytosol)
   Genes: 1121129.3.1293_11_8.peg

7. Histidinol-phosphate aminotransferase (EC 2.6.1.9)
   2-Oxoglutarate + L-Histidinol phosphate <=> L-glutamate + 3-(Imidazol-4-yl)-2-oxopropyl phosphate  (cytosol)
   Genes: 1121129.3.1294_9.peg or 1121129.3.2531_9.peg

8. histidinol-phosphatase, EC 3.1.3.15
   H2O + L-Histidinol phosphate => L-Histidinol + phosphate  (cytosol)
   Genes: 1121129.3.1293_11_8.peg or 1121129.3.41_11.peg

9. histidinol dehydrogenase, EC 1.1.1.23
   H2O + L-Histidinol + 2 NAD+ => 3 H+ + L-histidine + 2 NADH  (cytosol)
   Genes: 1121129.3.1295_15.peg

10. Histidase, EC 4.3.1.3
   L-histidine => Ammonium + Urocanate  (cytosol)
   Genes: g.29568.CDS.3034

11. Urocanase, EC 4.2.1.49
   H2O + Urocanate => 4-Imidazolone-5-propanoate  (cytosol)
   Genes: g.29568.CDS.1419

12. Imidazolonepropionase, EC 3.5.2.7
   4-Imidazolone-5-propanoate + H2O => N-Formimidoyl-L-glutamate + H+  (cytosol)
   Genes: g.29568.CDS.588

13. formimidoylglutamase, EC 3.5.3.8
   N-Formimidoyl-L-glutamate + H2O + H+ => Formamide + L-glutamate  (cytosol)
   Genes: g.29568.CDS.833

14. L-histidinol:NAD+ oxidoreductase
   L-Histidinol + NAD+ <=> H+ + L-Histidinal + NADH  (cytosol)
   Genes: g.29568.CDS.1916 or g.29568.CDS.1916

15. L-histidinal:NAD+ oxidoreductase
   H2O + L-Histidinal + NAD+ => 2 H+ + L-histidine + NADH  (cytosol)
   Genes: g.29568.CDS.1916 or g.29568.CDS.1916

16. Imidazole Acetaldeyde Dehydrogenase, EC 1.2.1.3
   H2O + imidazole-4-acetaldehyde + NAD+ => 2 H+ + imidazol-4-ylacetate + NADH  (cytosol)
   Genes: g.29568.CDS.1626

Subsystem: Histidine metabolism